DNA replication - Clostridium botulinum B1 Okra
KEGG pathway cbb03030
Organism: Clostridium botulinum B1 Okra (Prokaryotes > Bacteria > Clostridia > Clostridium)
Derived from the reference map by orthology, which does not show that the pathway is active here.
Class: Genetic Information Processing > Replication and repair

Genes
* CLD_0507: DNA polymerase III subunit epsilon [K02342; EC 2.7.7.7]
* dnaE (CLD_1134): DNA polymerase III, alpha subunit [K02337; EC 2.7.7.7]
* polC (CLD_2217): DNA polymerase III, alpha subunit, Gram-positive type [K03763; EC 2.7.7.7]
* dnaX (CLD_0786): DNA polymerase III, gamma and tau subunit [K02343; EC 2.7.7.7]
* dnaX (CLD_A0014): DNA polymerase III, subunits gamma and tau [K02343; EC 2.7.7.7]
* CLD_0729: putative DNA polymerase III, delta prime subunit [K02341; EC 2.7.7.7]
* holA (CLD_1577): DNA polymerase III, delta subunit [K02340; EC 2.7.7.7]
* CLD_A0017: DNA polymerase III, delta subunit superfamily [K02340; EC 2.7.7.7]
* dnaN (CLD_0824): DNA polymerase III, beta subunit [K02338; EC 2.7.7.7]
* dnaN (CLD_A0160): DNA polymerase III, beta subunit [K02338; EC 2.7.7.7]
* dnaB (CLD_0854): replicative DNA helicase [K02314; EC 5.6.2.3]
* dnaG (CLD_1607): DNA primase [K02316; EC 2.7.7.101]
* CLD_A0039: DNA primase [K02316; EC 2.7.7.101]
* CLD_0356: single-strand binding domain protein [K03111]
* ssb (CLD_0847): single-strand binding protein [K03111]
* ssb (CLD_A0006): single-strand binding protein [K03111]
* CLD_A0158: single-strand binding protein [K03111]
* rnhA (CLD_0347): ribonuclease HI [K03469; EC 3.1.26.4]
* rnhB (CLD_2199): ribonuclease HII [K03470; EC 3.1.26.4]
* polA (CLD_1531): DNA polymerase I [K02335; EC 2.7.7.7]
* ligA (CLD_1252): DNA ligase, NAD-dependent [K01972; EC 6.5.1.2]
